NAD(+) biosynthesis in Streptomyces qinglanensis

Class: Cofactor biosynthesis. Proteins placed by automatic annotation (unreviewed entries).

Sub-pathway: iminoaspartate from L-aspartate (oxidase route)
Step 1 of 1: L-aspartate oxidase (EC 1.4.3.16). Genes: SAMN05421870_115134 (A0A1H9W7E1)
  L-aspartate + O2 = iminosuccinate + H2O2 [RHEA:25876]

Sub-pathway: nicotinate D-ribonucleotide from nicotinate
Step 1 of 1: nicotinate phosphoribosyltransferase (EC 6.3.4.21). Genes: SAMN05421870_108255 (A0A1H9UIV5)
  5-phospho-alpha-D-ribose 1-diphosphate + nicotinate + ATP + H2O = nicotinate beta-D-ribonucleotide + ADP + phosphate + diphosphate [RHEA:36163]

Sub-pathway: quinolinate from L-kynurenine
Step 2 of 3: kynureninase (EC 3.7.1.3). Genes: kynU (SAMN05421870_102167, A0A1H9PPL4)
  3-hydroxy-L-kynurenine + H2O = 3-hydroxyanthranilate + L-alanine + H(+) [RHEA:25143]
  L-kynurenine + H2O = anthranilate + L-alanine + H(+) [RHEA:16813]

Sub-pathway: quinolinate from iminoaspartate
Step 1 of 1: quinolinate synthase (EC 2.5.1.72). Genes: nadA (SAMN05421870_101434, A0A1H9NIX1)
  iminosuccinate + dihydroxyacetone phosphate = quinolinate + phosphate + 2 H2O + H(+) [RHEA:25888]

Sub-pathway: nicotinate D-ribonucleotide from quinolinate
Step 1 of 1: nicotinate-nucleotide diphosphorylase (carboxylating) (EC 2.4.2.19). Genes: SAMN05421870_115135 (A0A1H9W7A1)
  nicotinate beta-D-ribonucleotide + CO2 + diphosphate = quinolinate + 5-phospho-alpha-D-ribose 1-diphosphate + 2 H(+) [RHEA:12733]

Sub-pathway: deamido-NAD(+) from nicotinate D-ribonucleotide
Step 1 of 1: nicotinate-nucleotide adenylyltransferase (EC 2.7.7.18). Genes: nadD (SAMN05421870_101856, A0A1E7K1R7)
  nicotinate beta-D-ribonucleotide + ATP + H(+) = deamido-NAD(+) + diphosphate [RHEA:22860]

Sub-pathway: NAD(+) from deamido-NAD(+) (L-Gln route)
Step 1 of 1: NAD(+) synthase (glutamine-hydrolyzing) (EC 6.3.5.1). Genes: nadE (SAMN05421870_101542, A0A1H9NNW3)
  deamido-NAD(+) + L-glutamine + ATP + H2O = L-glutamate + AMP + diphosphate + NAD(+) + H(+) [RHEA:24384]
